EMBL GEMs Pseudarthrobacter sulfonivorans Ar51: Carbohydrates and related molecules
Organism: Pseudarthrobacter sulfonivorans Ar51
8 reactions and 4 genes.
The model file names no subsystems; reactions are grouped by the subsystem or pathway that their identifiers have in BiGG, VMH, KEGG or MetaCyc, so a group may be only a fragment of its pathway.

reaction | equation | compartment | EC | gene rule | PMID
Aldehyde dehydrogenase  propanal  NAD | H2O + NAD+ + Propanal → 2 H+ + NADH + Propionate (n-C3:0) | cytosol | - | WP_058929223.1 or WP_058932630.1 | -
Aldehyde dehydrogenase  aminoacetaldehyde  NAD | H2O + NAD+ + Aminoacetaldehyde → Glycine + H+ + NADH | cytosol | - | WP_058929223.1 or WP_058932630.1 | -
Aldehyde dehydrogenase  hexanal  NAD | H2O + NAD+ + Hexanal → 2 H+ + Hexanoate (n-C6:0) + NADH | cytosol | 1.2.1.3, 1.2.1.36, 1.2.1.48 | WP_058929223.1 or WP_058932630.1 | -
Arabinose reductase | L-Arabinose + H+ + NADPH ⇌ NADP+ + L Arabinitol | cytosol | 1.1.1.2, 1.1.1.21 | WP_083510287.1 | -
FORAMD | H2O + Formamide → Formate + Ammonium | cytosol | 3.5.1.49 | - | -
Gluconokinase | ATP + D Gluconate → 6-Phospho-D-gluconate + ADP + H+ | cytosol | 2.7.1.12 | - | -
Alpha N arabinofuranosidase | 3 H2O + Alpha L Arabinan → 3 L-Arabinose | extracellular space | - | WP_058931113.1 | -
B phosphoglucomutase | Beta D glucose 6 phosphate ⇌ Beta D Glucose 1 phosphate | cytosol | 5.4.2.6 | - | -